adenosine nucleotides degradation I

Organism: Solanum melongena
Source: EggplantCyc enzyme list, placed on PMN pathways by enzyme name (computationally predicted pathway/genome database)

Steps:
1. H+ + AMP + H2O => IMP + ammonium (EC 3.5.4.17, 3.5.4.6; AMP-DEAMINASE-RXN)
   enzyme: AMP deaminase, encoded by SME2.5_04068.1_G00002.1, SME2.5_08061.1_G00002.1, SME2.5_01544.1_G00005.1
2. IMP + H2O + NAD+ <=> XMP + NADH + H+ (EC 1.1.1.205; IMP-DEHYDROG-RXN)
   enzyme: inosine 5'-monophosphate dehydrogenase, encoded by SME2.5_01117.1_G00005.1, SME2.5_00011.1_G00014.1
3. XMP + H2O => xanthosine + phosphate (EC 3.1.3.5; XMPXAN-RXN)
   no enzyme is linked to this step in the database
4. xanthosine + H2O => D-ribofuranose + xanthine (EC 3.2.2.1; RXN0-363)
   no enzyme is linked to this step in the database
5. IMP + H2O => inosine + phosphate (EC 3.1.3.99, 3.1.3.5; RXN-7607)
   no enzyme is linked to this step in the database
   follows step 1
6. inosine + H2O => D-ribofuranose + hypoxanthine (EC 3.2.2.2; INOSINE-NUCLEOSIDASE-RXN)
   enzyme: inosine nucleosidase, encoded by SME2.5_17942.1_G00001.1, SME2.5_02691.1_G00004.1, SME2.5_24271.1_G00001.1, SME2.5_03685.1_G00008.1, SME2.5_00228.1_G00014.1, SME2.5_05190.1_G00002.1, SME2.5_06001.1_G00001.1, SME2.5_06034.1_G00004.1, SME2.5_00726.1_G00002.1, SME2.5_07556.1_G00001.1, SME2.5_07556.1_G00003.1
7. hypoxanthine + NAD+ + H2O => xanthine + NADH + H+ (EC 1.17.1.4; RXN-7682)
   enzyme: hypoxanthine hydroxylase, encoded by SME2.5_02370.1_G00003.1
8. xanthine + NAD+ + H2O <=> urate + NADH + H+ (EC 1.17.1.4; RXN0-901)
   enzyme: xanthine:NAD+ oxidoreductase, encoded by SME2.5_02370.1_G00003.1, SME2.5_02370.1_G00005.1
   follows step 4

Genes (18): SME2.5_04068.1_G00002.1, SME2.5_08061.1_G00002.1, SME2.5_01544.1_G00005.1, SME2.5_01117.1_G00005.1, SME2.5_00011.1_G00014.1, SME2.5_17942.1_G00001.1, SME2.5_02691.1_G00004.1, SME2.5_24271.1_G00001.1, SME2.5_03685.1_G00008.1, SME2.5_00228.1_G00014.1, SME2.5_05190.1_G00002.1, SME2.5_06001.1_G00001.1, SME2.5_06034.1_G00004.1, SME2.5_00726.1_G00002.1, SME2.5_07556.1_G00001.1, SME2.5_07556.1_G00003.1, SME2.5_02370.1_G00003.1, SME2.5_02370.1_G00005.1

Identifier: PWY-6596
Synonyms: purine nucleotide catabolism
Pathway class: Adenosine Nucleotide Degradation
Part of: purine nucleotides degradation I (plants)
Evidence in the reference record: computational

Summary (from the reference record of this pathway):
General Background The distinction between nucleoside degradation and salvage is not always straight forward. A general rule is that degradation pathways start with the nucleotide forms and convert them to simpler forms, eventually leading to complete mineralization, while salvage pathways start with either the nucleoside or the free base form, and convert those to the nucleotide forms. Nucleotide recycling is achieved by a combination of both types - a nucleotide is partially degraded via a degradation pathway, but the products are shuttled into a salvage pathway rather then towrds complete mineralization. About This Pathway In most plants, purine nucleotides are completely degraded to CO2 and ammonia via the ureides S-allantoin and allantoate. This degradation proceeds via the intermediates xanthine and urate. The initial step of AMP degradation is the conversion of AMP to IMP, which is converted to xanthine in two alternative routes, via xanthosine or hypoxanthine. The product of this pathway, urate, is converted to to S-allantoin as described in urate degradation to allantoin. The plant pathway is very similar to that found in mammals. However, mammals do not have the enzyme guanosine deaminase (EC 3.5.4.15) [PMID 14725335] (see purine nucleotides degradation II (aerobic)).
